Organism: Acidisarcina polymorpha. Proteins placed by automatic annotation (unreviewed entries).

Sub-pathway: 5-aminolevulinate from L-glutamyl-tRNA(Glu)
Step 1 of 2: glutamyl-tRNA reductase (EC 1.2.1.70). Genes: hemA (ACPOL_5802, A0A2Z5G7T3)
  (S)-4-amino-5-oxopentanoate + tRNA(Glu) + NADP(+) = L-glutamyl-tRNA(Glu) + NADPH + H(+) [RHEA:12344]
Step 2 of 2: glutamate-1-semialdehyde 2,1-aminomutase (EC 5.4.3.8). Genes: hemL (ACPOL_1615, A0A2Z5FVU2)
  (S)-4-amino-5-oxopentanoate = 5-aminolevulinate [RHEA:14265]

Sub-pathway: coproporphyrinogen-III from 5-aminolevulinate
Step 1 of 4: porphobilinogen synthase (EC 4.2.1.24). Genes: ACPOL_4295 (A0A2Z5G3F2)
  2 5-aminolevulinate = porphobilinogen + 2 H2O + H(+) [RHEA:24064]
Step 4 of 4: uroporphyrinogen decarboxylase (EC 4.1.1.37). Genes: hemE (ACPOL_3668, A0A2Z5G1J4)
  uroporphyrinogen III + 4 H(+) = coproporphyrinogen III + 4 CO2 [RHEA:19865]

Pathway: protoporphyrin-IX biosynthesis (porphyrin-containing compound metabolism) in Acidisarcina polymorpha.
